Predicted complex AAR2-EAPP-ECD-EFTUD2 and others
Organism: Homo sapiens
Complex Portal accession: CPX-18552

Components:
ECD (Protein ecdysoneless homolog, UniProt O95905)
TXNL4A (Thioredoxin-like protein 4A, UniProt P83876)
EFTUD2 (116 kDa U5 small nuclear ribonucleoprotein component, UniProt Q15029)
EAPP (E2F-associated phosphoprotein, UniProt Q56P03)
NCDN (Neurochondrin, UniProt Q9UBB6)
ZNHIT2 (Zinc finger HIT domain-containing protein 2, UniProt Q9UHR6)
AAR2 (Protein AAR2 homolog, UniProt Q9Y312)
TSSC4 (U5 small nuclear ribonucleoprotein TSSC4, UniProt Q9Y5U2)

hu.MAP: huMAP3_07618.1
Evidence: machine learning method evidence used in automatic assertion (ECO:0008004)